DNA damage response > mismatch repair (MMR) > MLH1-PMS1 heterodimer > component MLH1
Coffea canephora, MapMan bin assignment (PLAZA 5.0)

Identifier: 14.7.2.1
Parent bin: DNA damage response > mismatch repair (MMR) > MLH1-PMS1 heterodimer

Genes assigned to this bin (1):
- Cc10_g09470
